One subsystem of EMBL GEMs Pseudomonas borbori DSM 17834, a genome-scale metabolic model of Pseudomonas borbori DSM 17834: 5 reactions and 3 genes.
The model file names no subsystems; reactions are grouped by the subsystem or pathway that their identifiers have in BiGG, VMH, KEGG or MetaCyc, so a group may be only a fragment of its pathway.

1. Nicotinate-mononucleotide adenylyltransferase, EC 6.3.5.1
   ATP + Deamino-NAD+ + L-Glutamine + H2O -> AMP + L-Glutamate + H+ + NAD+ + Diphosphate  (cytosol)
   Genes: WP_090498621.1 or WP_090502094.1

2. Nicotinamide ribonucleotide phosphohydrolase, EC 3.1.3.5
   H2O + NMN -> Phosphate + N Ribosylnicotinamide C11H15N2O5  (cytosol)
   Genes: WP_090500610.1

3. Purine nucleoside phosphorylase, EC 2.4.2.1
   Phosphate + N Ribosylnicotinamide C11H15N2O5 <-> H+ + Nicotinamide + Alpha-D-Ribose 1-phosphate  (cytosol)

4. Nucleotide phosphatase, EC 2.4.2.1
   H+ + Nicotinate + Alpha-D-Ribose 1-phosphate -> Phosphate + Nicotinate D-ribonucleoside  (cytosol)

5. Nicotinate D-ribonucleotide synthase (ATP), EC 2.7.1.173
   ATP + Nicotinate D-ribonucleoside -> ADP + H+ + Nicotinate D-ribonucleotide  (cytosol)
   Genes: WP_090500610.1

Genes: WP_090498621.1, WP_090502094.1, WP_090500610.1

Subsystem: NAD Metabolism